Spag7
Organism: Mus musculus (translated from human by orthology)
Identifier: Q7TNE3
Protein name: Sperm-associated antigen 7

Regulation collected from pathway and interaction resources:
Signalling regulators without a cited paper, each activates Spag7: Cdk4, Prkcz [PhosphoNetworks, Wang]
Binding partners, no direction known: Abhd16a [HPRD, SPIKE; PMID 14667819, 16189514]